A KEGG organism pathway
Organism: Bufo bufo (common toad) (Eukaryotes > Animals > Amphibians > Anura)
Derived from the reference map by orthology, which does not show that the pathway is active here.

Reaction sequence 1:
1. sn-Glycerol 3-phosphate => 1-Acyl-sn-glycerol 3-phosphate. sn-Glycerol 3-phosphate + Acyl-CoA <=> 1-Acyl-sn-glycerol 3-phosphate + CoA (R00851, EC 2.3.1.15). Catalysed by glycerol-3-phosphate O-acyltransferase 1/2: GPAT2 (120987184), GPAM (121003063); glycerol-3-phosphate O-acyltransferase 3/4: GPAT4 (120986306), GPAT3 (120989716).
2. 1-Acyl-sn-glycerol 3-phosphate => Phosphatidate. Phosphatidate + CoA <=> 1-Acyl-sn-glycerol 3-phosphate + Acyl-CoA (R02241, EC 2.3.1.51). Catalysed by lysophosphatidate acyltransferase: AGPAT2 (120977842), AGPAT1 (120977986); lysocardiolipin and lysophospholipid acyltransferase: LCLAT1 (120999636); lysophospholipid acyltransferase 1/2: 120995230, MBOAT2 (120997422), MBOAT1 (121001630); lysophosphatidic acid acyltransferase / lysophosphatidylinositol acyltransferase: AGPAT3 (120994294), AGPAT4 (120997168); lysophosphatidiate acyltransferase: AGPAT5 (120998074).
3. Phosphatidate => 1,2-Diacyl-sn-glycerol. Phosphatidate + H2O <=> 1,2-Diacyl-sn-glycerol + Orthophosphate (R02239, EC 3.1.3.4). Catalysed by phospholipid phosphatase: PLPP3 (120979481), 120986501, PLPP2 (120989419), PLPP1 (120992338); phosphatidate phosphatase LPIN: LPIN1 (120997291), LPIN2 (121002766), 121003249; diacylglycerol diphosphate phosphatase / phosphatidate phosphatase: PLPP5 (120986277), PLPP4 (121005052).
4. 1,2-Diacyl-sn-glycerol => Triacylglycerol. Triacylglycerol + CoA <=> 1,2-Diacyl-sn-glycerol + Acyl-CoA (R02251, EC 2.3.1.20). Catalysed by diacylglycerol O-acyltransferase 1: DGAT1 (121001595); diacylglycerol O-acyltransferase 2: 120977260, 120986523, 120993143, 120996506, 120996508, 120996509, 120996510, 120997731.

Reaction sequence 2:
1. Triacylglycerol => 1,2-Diacyl-sn-glycerol. Triacylglycerol + H2O <=> 1,2-Diacyl-sn-glycerol + Fatty acid (R02250, EC 3.1.1.3). Catalysed by bile salt-stimulated lipase: 120977522, 121009290; patatin-like phospholipase domain-containing protein 3: 121006950; pancreatic triacylglycerol lipase: 121003119; pancreatic lipase-related protein 1: 121003118, 121004354; pancreatic lipase-related protein 2: 121004007, 121005220; patatin-like phospholipase domain-containing protein 2: PNPLA2 (120981001); hepatic triacylglycerol lipase: LIPC (120985759); endothelial lipase: LIPG (120992251).
2. 1,2-Diacyl-sn-glycerol => 1-Acylglycerol. 1,2-Diacyl-sn-glycerol + H2O <=> 1-Acylglycerol + Fatty acid (R02687, EC 3.1.1.3). Catalysed by bile salt-stimulated lipase: 120977522, 121009290; patatin-like phospholipase domain-containing protein 3: 121006950; pancreatic triacylglycerol lipase: 121003119; pancreatic lipase-related protein 1: 121003118, 121004354; pancreatic lipase-related protein 2: 121004007, 121005220; patatin-like phospholipase domain-containing protein 2: PNPLA2; hepatic triacylglycerol lipase: LIPC; endothelial lipase: LIPG.
3. 1-Acylglycerol => Glycerol. 1-Acylglycerol + H2O <=> Glycerol + Fatty acid (R01351, EC 3.1.1.23). Catalysed by acylglycerol lipase: MGLL (120979683); abhydrolase domain-containing protein 16A: ABHD16A (120977217).

Further reactions:
Glycerol => sn-Glycerol 3-phosphate. ATP + Glycerol <=> ADP + sn-Glycerol 3-phosphate (R00847, EC 2.7.1.30). Catalysed by glycerol kinase: GK (120995649).
1-Acylglycerol => 1-Acyl-sn-glycerol 3-phosphate. ATP + 1-Acylglycerol <=> ADP + 1-Acyl-sn-glycerol 3-phosphate (R02757, EC 2.7.1.94). Catalysed by acylglycerol kinase: AGK (121005842).
1-Acylglycerol => 1,2-Diacyl-sn-glycerol. Acyl-CoA + 1-Acylglycerol <=> CoA + 1,2-Diacyl-sn-glycerol (R03755, EC 2.3.1.22). Catalysed by 2-acylglycerol O-acyltransferase 2: 120986525, MOGAT2 (120996520); 2-acylglycerol O-acyltransferase 1: MOGAT1 (120997732); DGAT1/2-independent enzyme synthesizing storage lipids: TMEM68 (121002249).
1,2-Diacyl-sn-glycerol => Phosphatidate. ATP + 1,2-Diacyl-sn-glycerol <=> ADP + Phosphatidate (R02240, EC 2.7.1.107). Catalysed by diacylglycerol kinase (ATP): DGKK (120977544), DGKZ (120980209), DGKQ (120989339), DGKH (120995909), DGKA (120996002), DGKD (120997713), DGKB (121000692), DGKE (121004990), DGKI (121005638).
Digalactosyl-diacylglycerol => 1,2-Diacyl-3-beta-D-galactosyl-sn-glycerol. Digalactosyl-diacylglycerol + H2O <=> 1,2-Diacyl-3-beta-D-galactosyl-sn-glycerol + D-Galactose (R04470, EC 3.2.1.22). Catalysed by alpha-galactosidase: GLA (120977213).
Triacylglycerol => Fatty acid + 1,2-Diacyl-sn-glycerol. Glycerol + Fatty acid <=> Triacylglycerol (R01350, EC 3.1.1.34). Catalysed by lipoprotein lipase: LPL (120989657).
1-Acylglycerol => 1,2-Diacyl-sn-glycerol. 2,3-Dehydroacyl-CoA + 1-Acylglycerol <=> CoA + 1,2-Diacyl-sn-glycerol (R03756, EC 2.3.1.22). Catalysed by 2-acylglycerol O-acyltransferase 2: 120986525, MOGAT2; 2-acylglycerol O-acyltransferase 1: MOGAT1; DGAT1/2-independent enzyme synthesizing storage lipids: TMEM68.
Glycerone => Glycerone phosphate. ATP + Glycerone <=> ADP + Glycerone phosphate (R01011, EC 2.7.1.29). Catalysed by triose/dihydroxyacetone kinase / FAD-AMP lyase (cyclizing): TKFC (120981095).
Glycerol <=> D-Glyceraldehyde. Glycerol + NAD+ <=> D-Glyceraldehyde + NADH + H+ (R01036, EC 1.1.1.21). Catalysed by aldehyde reductase: 121005406.
D-Glyceraldehyde <=> D-Glycerate. D-Glyceraldehyde + NAD+ + H2O <=> D-Glycerate + NADH + H+ (R01752, EC 1.2.1.3). Catalysed by aldehyde dehydrogenase (NAD+): ALDH2 (120988567), ALDH1B1 (120991559), ALDH3A2 (120995465), ALDH16A1 (121001825); aldehyde dehydrogenase family 9 member A1: ALDH9A1 (120990494); aldehyde dehydrogenase family 7 member A1: ALDH7A1 (120988479).
D-Glycerate => 2-Phospho-D-glycerate. D-Glycerate + ATP <=> 2-Phospho-D-glycerate + ADP (R08572, EC 2.7.1.165). Catalysed by glycerate 2-kinase: GLYCTK (120978974).
Glycerol <=> D-Glyceraldehyde. Glycerol + NADP+ <=> D-Glyceraldehyde + NADPH + H+ (R01041, EC 1.1.1.2, 1.1.1.21). Catalysed by alcohol dehydrogenase (NADP+): AKR1A1 (120979433); aldehyde reductase: 121005406.

Name of this pathway: Glycerolipid metabolism - Bufo bufo (common toad)
KEGG pathway bbuf00561
Class: Metabolism > Lipid metabolism

Modules complete in this genome:
Acylglycerol degradation (M00098)
Triacylglycerol biosynthesis (M00089)
